Organism: Idiomarina ramblicola. Proteins placed by automatic annotation (unreviewed entries).

Sub-pathway: thiamine phosphate from 4-amino-2-methyl-5-diphosphomethylpyrimidine and 4-methyl-5-(2-phosphoethyl)-thiazole
Step 1 of 1: thiamine phosphate synthase (EC 2.5.1.3). Genes: thiE (CWI78_07400, A0A432YYQ1)
  4-methyl-5-(2-phosphooxyethyl)-thiazole + 4-amino-2-methyl-5-(diphosphooxymethyl)pyrimidine + H(+) = thiamine phosphate + diphosphate [RHEA:22328]
  2-(2-carboxy-4-methylthiazol-5-yl)ethyl phosphate + 4-amino-2-methyl-5-(diphosphooxymethyl)pyrimidine + 2 H(+) = thiamine phosphate + CO2 + diphosphate [RHEA:47848]
  2-[(2R,5Z)-2-carboxy-4-methylthiazol-5(2H)-ylidene]ethyl phosphate + 4-amino-2-methyl-5-(diphosphooxymethyl)pyrimidine + 2 H(+) = thiamine phosphate + CO2 + diphosphate [RHEA:47844]

Sub-pathway: thiamine diphosphate from thiamine phosphate
Step 1 of 1: thiamine-phosphate kinase (EC 2.7.4.16). Genes: thiL (CWI78_09250, A0A432YYE3)
  thiamine phosphate + ATP = thiamine diphosphate + ADP [RHEA:15913]

Not placed at a step:
Member: tRNA uracil 4-sulfurtransferase (EC 2.8.1.4). Genes: thiI (CWI78_09285, A0A432YYE7)
  [ThiI sulfur-carrier protein]-S-sulfanyl-L-cysteine + a uridine in tRNA + 2 reduced [2Fe-2S]-[ferredoxin] + ATP + H(+) = [ThiI sulfur-carrier protein]-L-cysteine + a 4-thiouridine in tRNA + 2 oxidized [2Fe-2S]-[ferredoxin] + AMP + diphosphate [RHEA:24176]
  [ThiS sulfur-carrier protein]-C-terminal Gly-Gly-AMP + S-sulfanyl-L-cysteinyl-[cysteine desulfurase] + AH2 = [ThiS sulfur-carrier protein]-C-terminal-Gly-aminoethanethioate + L-cysteinyl-[cysteine desulfurase] + A + AMP + 2 H(+) [RHEA:43340]
Member: phosphomethylpyrimidine synthase (EC 4.1.99.17). Genes: thiC (CWI78_07395, A0A432YYQ8)
  5-amino-1-(5-phospho-beta-D-ribosyl)imidazole + S-adenosyl-L-methionine = 4-amino-2-methyl-5-(phosphooxymethyl)pyrimidine + CO + 5'-deoxyadenosine + formate + L-methionine + 3 H(+) [RHEA:24840]
Member: thiazole synthase (EC 2.8.1.10). Genes: thiG (CWI78_07415, A0A432YYP7)
  [ThiS sulfur-carrier protein]-C-terminal-Gly-aminoethanethioate + 2-iminoacetate + 1-deoxy-D-xylulose 5-phosphate = [ThiS sulfur-carrier protein]-C-terminal Gly-Gly + 2-[(2R,5Z)-2-carboxy-4-methylthiazol-5(2H)-ylidene]ethyl phosphate + 2 H2O + H(+) [RHEA:26297]

Pathway: thiamine diphosphate biosynthesis (cofactor biosynthesis) in Idiomarina ramblicola.
